# Nitrogen metabolism - Methylocystis rosea
KEGG pathway mros00910
Organism: Methylocystis rosea (Prokaryotes > Bacteria > Alphaproteobacteria > Methylocystis)
Genes are placed on KEGG's reference pathway by orthology. The organism may not use every step.
Class: Metabolism > Energy metabolism

[Assimilatory nitrate reduction, nitrate => ammonia (module M00531, complete in this genome)]
1) Nitrate <=> Nitrite. Nitrite + Acceptor + H2O <=> Nitrate + Reduced acceptor (R00798, EC 1.7.99.-). Catalysed by assimilatory nitrate reductase catalytic subunit: EHO51_13490.
2) Nitrite => Ammonia. Ammonia + 2 H2O + 6 Oxidized ferredoxin <=> Nitrite + 6 Reduced ferredoxin + 6 H+ (R00790, EC 1.7.7.1). Catalysed by ferredoxin-nitrite reductase: EHO51_13500. Alternatively: Ammonia + 3 NAD+ + 2 H2O <=> Nitrite + 3 NADH + 3 H+ (R00787, EC 1.7.1.4). Catalysed by nitrite reductase [NAD(P)H] large subunit: EHO51_13505. Alternatively: Ammonia + 3 NADP+ + 2 H2O <=> Nitrite + 3 NADPH + 3 H+ (R00789, EC 1.7.1.4). Catalysed by nitrite reductase [NAD(P)H] large subunit: EHO51_13505.

[Nitrification, ammonia => nitrite (module M00528, partly present)]
1) Ammonia => Hydroxylamine. Ammonia + Oxygen + Ubiquinol <=> Hydroxylamine + H2O + Ubiquinone (R00148, EC 1.14.99.39). Catalysed by methane/ammonia monooxygenase subunit B: EHO51_01985, EHO51_08600; methane/ammonia monooxygenase subunit C: EHO51_01975, EHO51_04955, EHO51_08610, EHO51_09665, EHO51_20155.
2) Hydroxylamine => Nitrite. Hydroxylamine + H2O + 4 Ferricytochrome c <=> Nitrite + 4 Ferrocytochrome c + 5 H+ (R10164, EC 1.7.2.6). Catalysed by hydroxylamine dehydrogenase: EHO51_04010.

[Further reactions]
  Nitrogen => Ammonia. 16 ATP + Nitrogen + 8 Reduced ferredoxin + 8 H+ + 16 H2O <=> 16 Orthophosphate + 16 ADP + 8 Oxidized ferredoxin + 2 Ammonia + Hydrogen (R05185, EC 1.18.6.1). Catalysed by nitrogenase molybdenum-iron protein alpha chain: nifD (EHO51_16695); nitrogenase iron protein NifH: nifH (EHO51_16690), nifH (EHO51_16895); nitrogenase molybdenum-iron protein beta chain: nifK (EHO51_16700).
  Ammonia => L-Glutamine. ATP + L-Glutamate + Ammonia <=> ADP + Orthophosphate + L-Glutamine (R00253, EC 6.3.1.2). Catalysed by glutamine synthetase: glnA (EHO51_09290).
  L-Glutamine => L-Glutamate. 2 L-Glutamate + 2 Oxidized ferredoxin <=> L-Glutamine + 2-Oxoglutarate + 2 Reduced ferredoxin + 2 H+ (R00021, EC 1.4.7.1). Catalysed by glutamate synthase (ferredoxin): EHO51_08370.
  L-Glutamate <=> Ammonia. L-Glutamate + NAD+ + H2O <=> 2-Oxoglutarate + Ammonia + NADH + H+ (R00243, EC 1.4.1.2, 1.4.1.3). Catalysed by glutamate dehydrogenase (NAD(P)+): EHO51_11165; glutamate dehydrogenase: EHO51_01625.
  L-Glutamate <=> Ammonia. L-Glutamate + NADP+ + H2O <=> 2-Oxoglutarate + Ammonia + NADPH + H+ (R00248, EC 1.4.1.13, 1.4.1.3). Catalysed by glutamate dehydrogenase (NAD(P)+): EHO51_11165; glutamate synthase (NADPH) small chain: EHO51_08360.
  L-Glutamine => L-Glutamate. 2 L-Glutamate + NADP+ <=> L-Glutamine + 2-Oxoglutarate + NADPH + H+ (R00114, EC 1.4.1.13). Catalysed by glutamate synthase (NADPH) small chain: EHO51_08360.
  CO2 => HCO3-. HCO3- + H+ <=> CO2 + H2O (R10092, EC 4.2.1.1). Catalysed by carbonic anhydrase: EHO51_03820, EHO51_10275, EHO51_11995, EHO51_14265, EHO51_14670; carbonic anhydrase: EHO51_10020.
  Hydroxylamine => Ammonia. Ammonia + NAD+ + H2O <=> Hydroxylamine + NADH + H+ (R00143, EC 1.7.99.1). Catalysed by hydroxylamine reductase: EHO51_07950.

[Other genes on the map]
  EHO51_13485: NarK/NasA family nitrate transporter [K02575]

[Modules complete in this genome]
  Assimilatory nitrate reduction, nitrate => ammonia (M00531)
  Nitrogen fixation, nitrogen => ammonia (M00175)
